Organism: Nitrosomonas europaea ATCC 19718. Proteins placed by automatic annotation (unreviewed entries).

Sub-pathway: FAD from FMN
Step 1 of 1: FAD synthase (EC 2.7.7.2); riboflavin kinase (EC 2.7.1.26). Genes: ribF (NE1150, Q81ZU8)
  FMN + ATP + H(+) = FAD + diphosphate [RHEA:17237]
  riboflavin + ATP = FMN + ADP + H(+) [RHEA:14357]

Pathway: FAD biosynthesis (cofactor biosynthesis) in Nitrosomonas europaea ATCC 19718.
